Organism: Rubrivivax gelatinosus IL144. Proteins placed by automatic annotation (unreviewed entries).

Sub-pathway: L-kynurenine from L-tryptophan
Step 2 of 2: arylformamidase (EC 3.5.1.9). Genes: kynB (RGE_13230, I0HNS7)
  N-formyl-L-kynurenine + H2O = L-kynurenine + formate + H(+) [RHEA:13009]

Pathway: L-tryptophan degradation via kynurenine pathway (amino-acid degradation) in Rubrivivax gelatinosus IL144.
